Aerobic respiration and respiratory electron transport

Organism: Danio rerio
Source: Reactome R-DRE-1428517; GO: metabolic process (GO:0008152)

Inferred computationally, by protein orthology, from the curated human pathway; names of forms and residue numbers follow that pathway's proteins.

Part of: Metabolism
Child pathways:
- Citric acid cycle (TCA cycle)
- Respiratory electron transport
- Interconversion of 2-oxoglutarate and 2-hydroxyglutarate
- Pyruvate metabolism
- Mitochondrial Uncoupling
- Formation of ATP by chemiosmotic coupling

Genes (sub-pathways included) (214): A0A0N4SUD2, A0A2R8QPC9, ATP6, COX1, COX2, COX3, CYTB, E7F2B8, E7FA54, E7FD62, E9QI43, ND1, ND2, ND3, ND4, ND5, ND6, acad9, acat1, aco2, adhfe1, armc8, atp5f1a, atp5f1b, atp5f1d, atp5f1e, atp5mc1, atp5mc3a, atp5mc3b, atp5mea, atp5mf, atp5mg, atp5mj, atp5mk, atp5pb, atp5pd, atp5pf, atp5po, cmc1, coa3a, coa5, coq10a, coq10b, cox11, cox14, cox15, cox16, cox17, cox19, cox20, cox4i1, cox4i2, cox5aa, cox5ba, cox6a1, cox6a2, cox6b1, cox6b2, cox7a1, cox7a2a, cox7a2l, cox7b, cox7c, cox8a, cox8b, coxfa4b, cs, cskmt, cyc1, cycsb, d2hgdh, dlat, dldh, dlst, dmac2l, ecsit, etfa, etfb, etfdh, fahd1, fh, fxn, gid8b, glo1, got1, got2b, gpt, gstz1, hagh, hccsb, higd1a, higd2a, hscb, hspa9, idh2, idh3a, idh3g, iscua, kgd4, l2hgdh, ldha, ldhba, lyrm2, lyrm4b, lyrm7, maea, mdh1ab, mdh2, me1, me2, me3, mkln1, ndufa1, ndufa10, ndufa11, ndufa12, ndufa2, ndufa5, ndufa6, ndufa7, ndufa8, ndufa9a, ndufab1a, ndufaf1, ndufaf2, ndufaf3, ndufaf4, ndufaf5, ndufaf7, ndufb10, ndufb11, ndufb2, ndufb3, ndufb4, ndufb5, ndufb6, ndufb7, ndufb8, ndufb9, ndufc1, ndufc2, ndufs2, ndufs3, ndufs4, ndufs5, ndufs6, ndufs7, ndufs8a, ndufv1, ndufv2, nfs1, nnt, nubpl, ogdhb, pcxa, pdha1a, pdha1b, pdhb, pdhx, pdk1, pdk3a, pdk4, pdp1, pdp2, pdpr, pgam5, pklr, pkma, pm20d1.2, rab5if, ranbp9, rmnd5b, rps27a, sco1, sco2, sdha, sdhaf2, sdhaf3, sdhaf4, sdhb, sdhc, sdhdb, si:dkey-85n7.8, sirt3, sirt4, slc25a11, slc25a12, slc25a22a, slc25a27, slc25a4, smim20, sucla2, suclg1, surf1, timm21, timmdc1, tmem126a, tmem177, tmem186, trap1, ttc19, uba52, ubc, ucp1, ucp2, uqcr10, uqcrb, uqcrc1, uqcrc2b, uqcrfs1, uqcrh, uqcrq, vdac1, wdr26b